Pathway: Bacterial secretion system - Kozakia baliensis
KEGG pathway kba03070
Organism: Kozakia baliensis (Prokaryotes > Bacteria > Alphaproteobacteria > Kozakia)
Genes are placed on KEGG's reference pathway by orthology. The organism may not use every step.
Only part of this genome's gene assignments is listed here.
Class: Environmental Information Processing > Membrane transport

[Genes]
* A0U89_16250: type II secretion system protein GspE [K02454; EC 7.4.2.8]
* A0U89_16350: type II secretion system protein GspE [K02454; EC 7.4.2.8]
* A0U89_02995: preprotein translocase subunit SecA [K03070; EC 7.4.2.8]
* A0U89_11305: preprotein translocase subunit SecE [K03073]
* A0U89_09725: preprotein translocase subunit SecY [K03076]
* A0U89_08520: signal recognition particle protein [K03106; EC 3.6.5.4]
* fliI (A0U89_05275): EscN/YscN/HrcN family type III secretion system ATPase [K03224; EC 7.4.2.8]
* ssaR (A0U89_05260): type III secretion protein R [K03226]
* A0U89_07350: secretion protein [K12340]
